Peroxisome - Lates calcarifer (barramundi perch)
KEGG pathway lcf04146
Organism: Lates calcarifer (barramundi perch) (Eukaryotes > Animals > Fishes > other Teleostei)
Projected from a reference pathway through KEGG orthologs, so not all of it need apply to this organism.
Class: Cellular Processes > Transport and catabolism

Interactions and regulation (reference wiring, genes placed by orthology):
  Key: -> activation, -| inhibition, => induced expression, =| repressed expression, --- binding, -+- dissociation, ..> indirect effect, -/- lost interaction, ... state change.
  pex1 is linked to 108874698 [PEX6]/108882485 [PEX6] (relation type not given)
  108874698 [PEX6]/108882485 [PEX6] is linked to pex26 (relation type not given)
  pex7 is linked to pex5/pex5la/pex5lb (relation type not given)
  pex5/pex5la/pex5lb is linked to pex14 (relation type not given)
  pex13 is linked to pex14 (relation type not given)

Genes:
  idh2 (108875325): LOW QUALITY PROTEIN: isocitrate dehydrogenase [NADP], mitochondrial [K00031; EC 1.1.1.42]
  108876947: isocitrate dehydrogenase [NADP], mitochondrial [K00031; EC 1.1.1.42]
  idh1 (108902499): isocitrate dehydrogenase [NADP] cytoplasmic [K00031; EC 1.1.1.42]
  xdh (108877173): xanthine dehydrogenase/oxidase [K00106; EC 1.17.1.4, 1.17.3.2]
  acox1 (108875870): peroxisomal acyl-coenzyme A oxidase 1 isoform X2 [K00232; EC 1.3.3.6]
  acox3 (108895242): peroxisomal acyl-coenzyme A oxidase 3 [K00232; EC 1.3.3.6]
  ddo (108902010): LOW QUALITY PROTEIN: D-aspartate oxidase [K00272; EC 1.4.3.1]
  108878198: D-amino-acid oxidase [K00273; EC 1.4.3.3]
  pipox (108900077): peroxisomal sarcosine oxidase [K00306; EC 1.5.3.1, 1.5.3.7]
  108888274: peroxisomal N(1)-acetyl-spermine/spermidine oxidase isoform X1 [K00308; EC 1.5.3.13]
  108888275: peroxisomal N(1)-acetyl-spermine/spermidine oxidase [K00308; EC 1.5.3.13]
  phyh (108874301): phytanoyl-CoA dioxygenase, peroxisomal [K00477; EC 1.14.11.18]
  108875488: carnitine O-acetyltransferase-like [K00624; EC 2.3.1.7]
  crata (108877704): carnitine O-acetyltransferase isoform X1 [K00624; EC 2.3.1.7]
  zgc:154046 (108878614): carnitine O-acetyltransferase-like [K00624; EC 2.3.1.7]
  cratb (108890320): carnitine O-acetyltransferase b [K00624; EC 2.3.1.7]
  108885239: dihydroxyacetone phosphate acyltransferase [K00649; EC 2.3.1.42]
  108887672: dihydroxyacetone phosphate acyltransferase isoform X1 [K00649; EC 2.3.1.42]
  gnpat2 (108896885): dihydroxyacetone phosphate acyltransferase isoform X1 [K00649; EC 2.3.1.42]
  108902778: dihydroxyacetone phosphate acyltransferase [K00649; EC 2.3.1.42]
  agps (108882981): alkyldihydroxyacetonephosphate synthase, peroxisomal [K00803; EC 2.5.1.26]
  agxta (108878947): alanine--glyoxylate and serine--pyruvate aminotransferase a [K00830; EC 2.6.1.44, 2.6.1.45, 2.6.1.51]
  agxtb (108883474): alanine--glyoxylate and serine--pyruvate aminotransferase b [K00830; EC 2.6.1.44, 2.6.1.45, 2.6.1.51]
  108894644: alanine--glyoxylate aminotransferase [K00830; EC 2.6.1.44, 2.6.1.45, 2.6.1.51]
  mvk (108878125): mevalonate kinase [K00869; EC 2.7.1.36]
  mlycd (108901925): LOW QUALITY PROTEIN: malonyl-CoA decarboxylase, mitochondrial [K01578; EC 4.1.1.9]
  hmgcll1 (108892394): 3-hydroxy-3-methylglutaryl-CoA lyase, cytoplasmic isoform X1 [K01640; EC 4.1.3.4]
  hmgcl (108898011): hydroxymethylglutaryl-CoA lyase, mitochondrial [K01640; EC 4.1.3.4]
  amacr (108874111): alpha-methylacyl-CoA racemase [K01796; EC 5.1.99.4]
  acsl2 (108878454): long-chain-fatty-acid--CoA ligase 1 [K01897; EC 6.2.1.3]
  acsl4a (108882774): long-chain-fatty-acid--CoA ligase 4 [K01897; EC 6.2.1.3]
  acsl3b (108883526): long-chain-fatty-acid--CoA ligase 3b isoform X1 [K01897; EC 6.2.1.3]
  acsl3a (108888204): long-chain-fatty-acid--CoA ligase 3a [K01897; EC 6.2.1.3]
  acsl6 (108893514): long-chain-fatty-acid--CoA ligase 6 isoform X1 [K01897; EC 6.2.1.3]
  acsl5 (108894803): long-chain-fatty-acid--CoA ligase 5 [K01897; EC 6.2.1.3]
  acsl1a (108896516): LOW QUALITY PROTEIN: long-chain-fatty-acid--CoA ligase 1a [K01897; EC 6.2.1.3]
  108901504: long-chain-fatty-acid--CoA ligase 1 isoform X1 [K01897; EC 6.2.1.3]
  nudt12 (108881658): peroxisomal NADH pyrophosphatase NUDT12 [K03426; EC 3.6.1.22]
  nudt13 (108891489): nucleoside diphosphate-linked moiety X motif 13 [K03426; EC 3.6.1.22]
  cat (108883043): catalase [K03781; EC 1.11.1.6]
  sod2 (108883098): superoxide dismutase [Mn], mitochondrial isoform X1 [K04564; EC 1.15.1.1]
  sod1 (108893270): superoxide dismutase [Cu-Zn] [K04565; EC 1.15.1.1]
  abcd1 (108890556): ATP-binding cassette sub-family D member 1 [K05675; EC 7.6.2.4]
  108899821: ATP-binding cassette sub-family D member 2 [K05676; EC 7.6.2.4]
  abcd3a (108898766): ATP-binding cassette sub-family D member 3a isoform X1 [K05677; EC 7.6.2.4]
  abcd4 (108895630): ATP-binding cassette sub-family D member 4 [K05678; EC 7.6.2.8]
  crot (108889589): peroxisomal carnitine O-octanoyltransferase [K05940; EC 2.3.1.137]
  pex2 (108900774): peroxisome biogenesis factor 2 isoform X1 [K06664; EC 2.3.2.27, 2.3.2.36]
  acaa1 (108888719): 3-ketoacyl-CoA thiolase, peroxisomal [K07513; EC 2.3.1.16]
  ehhadh (108901033): peroxisomal bifunctional enzyme isoform X1 [K07514; EC 4.2.1.17, 1.1.1.35, 5.3.3.8]
  pecr (108883896): peroxisomal trans-2-enoyl-CoA reductase [K07753; EC 1.3.1.38]
  ephx2 (108873166): bifunctional epoxide hydrolase 2 [K08726; EC 3.3.2.10, 3.1.3.76]
  zgc:101540 (108876663): hsFATP2a_ACSVL_like domain-containing protein [K08746; EC 6.2.1.-, 6.2.1.3]
  108887924: long-chain fatty acid transport protein 2 [K08746; EC 6.2.1.-, 6.2.1.3]
  zgc:158482 (108887927): long-chain fatty acid transport protein 2 [K08746; EC 6.2.1.-, 6.2.1.3]
  scp2a (108883814): sterol carrier protein 2 [K08764; EC 2.3.1.176]
  dhrs4 (108903040): dehydrogenase/reductase SDR family member 4 [K11147; EC 1.1.-.-]
  prdx5 (108893777): peroxiredoxin-5, mitochondrial [K11187; EC 1.11.1.24]
  hao1 (108898471): hydroxyacid oxidase 1 [K11517; EC 1.1.3.15]
  hao2 (108902478): hydroxyacid oxidase 2 isoform X1 [K11517; EC 1.1.3.15]
  acot8 (108886572): acyl-coenzyme A thioesterase 8 [K11992; EC 3.1.2.27]
  hacl1 (108891319): 2-hydroxyacyl-CoA lyase 1 [K12261; EC 4.1.2.63]
  108882142: LOW QUALITY PROTEIN: peroxisomal multifunctional enzyme type 2 [K12405; EC 1.1.1.-, 4.2.1.107, 4.2.1.119]
  ech1 (108872695): delta(3,5)-Delta(2,4)-dienoyl-CoA isomerase, mitochondrial [K12663; EC 5.3.3.21]
  decr2 (108886783): peroxisomal 2,4-dienoyl-CoA reductase [(3E)-enoyl-CoA-producing] isoform X1 [K13237; EC 1.3.1.124]
  108891447: enoyl-CoA delta isomerase 2 isoform X1 [K13239; EC 5.3.3.8]
  108891900: enoyl-CoA delta isomerase 2 isoform X1 [K13239; EC 5.3.3.8]
  pmvk (108884702): phosphomevalonate kinase [K13273; EC 2.7.4.2]
  prdx2 (108875664): peroxiredoxin-2 [K13279; EC 1.11.1.24]
  108875665: LOW QUALITY PROTEIN: peroxiredoxin-1-like [K13279; EC 1.11.1.24]
  prdx1 (108883812): peroxiredoxin-1 [K13279; EC 1.11.1.24]
  108887340: LOW QUALITY PROTEIN: glutathione S-transferase kappa 1 [K13299; EC 2.5.1.18]
  pex16 (108894189): peroxin-16 [K13335]
  pex3 (108887496): peroxisomal biogenesis factor 3 [K13336]
  pex19 (108884301): peroxin-19 [K13337]
  pex1 (108897779): LOW QUALITY PROTEIN: peroxisome biogenesis factor 1 [K13338; EC 3.6.4.-]
  108874698: peroxisome assembly factor 2 [K13339; EC 3.6.4.-]
  108882485: peroxisome assembly factor 2 [K13339; EC 3.6.4.-]
  pex26 (108886214): peroxin-26 [K13340]
  pex7 (108882239): peroxin-7 [K13341]
  pex5 (108880729): peroxisomal biogenesis factor 5 isoform X1 [K13342]
  pex5la (108881300): PEX5-related protein isoform X1 [K13342]
  pex5lb (108884920): PEX5-related protein isoform X1 [K13342]
  pex14 (108876420): peroxisomal membrane protein PEX14 isoform X1 [K13343]
  pex13 (108895739): peroxin-13 [K13344]
  pex12 (108898563): peroxisome assembly protein 12 [K13345]
  pex10 (108900518): peroxisome biogenesis factor 10 isoform X1 [K13346; EC 2.3.2.27]
  pxmp2 (108878202): peroxisomal membrane protein 2 [K13347]
  108875577: Mpv17-like protein [K13349]
  si:ch211-120k19.1 (108885970): Mpv17-like protein [K13349]
  108888595: Mpv17-like protein [K13349]
  pxmp4 (108902111): peroxisomal membrane protein 4 [K13350]
  pex11a (127138916): peroxisomal membrane protein 11A [K13351]
  pex11b (108896339): peroxisomal membrane protein 11B [K13352]
  pex11g (108877452): LOW QUALITY PROTEIN: peroxisomal membrane protein 11C [K13353]
  slc25a17l (108879471): peroxisomal membrane protein PMP34 isoform X1 [K13354]
  slc25a17 (108881097): peroxisomal membrane protein PMP34 [K13354]
  nudt19 (108877050): nucleoside diphosphate-linked moiety X motif 19 [K13355; EC 3.6.1.77]
  si:dkey-97m3.1 (108886203): fatty acyl-CoA reductase 1 [K13356; EC 1.2.1.84]
  far1 (108902314): fatty acyl-CoA reductase 1 isoform X1 [K13356; EC 1.2.1.84]
  nudt7 (108875350): peroxisomal coenzyme A diphosphatase NUDT7 isoform X1 [K17879; EC 3.6.1.77]
